Organism: Mus musculus (translated from human by orthology)
Evidence: text mining, prediction, high-throughput screens or automatic expansion of pathway diagrams; not curated as such by hand

Text-mined or predicted regulation:
1. Transcription factors without a cited paper, each regulates transcription of [this gene product]: Egr1, Esr1 [PAZAR, DoRothEA confidence D]

Target: Hhatl
Identifier: Q9D1G3
Protein name: Protein-cysteine N-palmitoyltransferase HHAT-like protein